A KEGG organism pathway
Organism: Comamonas serinivorans (Prokaryotes > Bacteria > Betaproteobacteria > Comamonas)
Derived from the reference map by orthology, which does not show that the pathway is active here.

## Reaction sequence 1 (genes listed for only part of it)
(1) Propanoyl-CoA => (S)-Methylmalonyl-CoA. ATP + Propanoyl-CoA + HCO3- <=> ADP + Orthophosphate + (S)-Methylmalonyl-CoA (R01859, EC 6.4.1.3). Catalysed by propionyl-CoA carboxylase alpha subunit: CCO03_08225; propionyl-CoA carboxylase beta subunit: CCO03_08210; acetyl-CoA/propionyl-CoA/long-chain acyl-CoA carboxylase, biotin carboxylase, biotin carboxyl carrier protein: CCO03_13325.
(2) (S)-Methylmalonyl-CoA <=> (R)-Methylmalonyl-CoA. Reaction R02765. No gene is listed for this step.
(3) (R)-Methylmalonyl-CoA <=> Succinyl-CoA (R00833, EC 5.4.99.2). Catalysed by methylmalonyl-CoA mutase: CCO03_08200.

## Further reactions
* Propanoyl-CoA <=> Propenoyl-CoA. Electron-transferring flavoprotein + Propanoyl-CoA <=> Reduced electron-transferring flavoprotein + Propenoyl-CoA (R04432, EC 1.3.8.1). Catalysed by butyryl-CoA dehydrogenase: CCO03_15145.
* Propenoyl-CoA <=> 3-Hydroxypropionyl-CoA. 3-Hydroxypropionyl-CoA <=> Propenoyl-CoA + H2O (R03045, EC 4.2.1.17). Catalysed by enoyl-CoA hydratase: CCO03_07365.
* 3-Oxopropanoate => Acetyl-CoA. 3-Oxopropanoate + CoA + NAD+ <=> Acetyl-CoA + CO2 + NADH + H+ (R00705, EC 1.2.1.18, 1.2.1.27). Catalysed by malonate-semialdehyde dehydrogenase (acetylating) / methylmalonate-semialdehyde dehydrogenase: CCO03_00940, CCO03_11960.
* 3-Oxopropanoate => Acetyl-CoA. 3-Oxopropanoate + CoA + NADP+ <=> Acetyl-CoA + CO2 + NADPH + H+ (R00706, EC 1.2.1.18). Catalysed by malonate-semialdehyde dehydrogenase (acetylating) / methylmalonate-semialdehyde dehydrogenase: CCO03_00940, CCO03_11960.
* (Z)-But-2-ene-1,2,3-tricarboxylate <=> (2S,3R)-3-Hydroxybutane-1,2,3-tricarboxylate. (2S,3R)-3-Hydroxybutane-1,2,3-tricarboxylate <=> (Z)-But-2-ene-1,2,3-tricarboxylate + H2O (R04425, EC 4.2.1.99). Catalysed by aconitate hydratase 2 / 2-methylisocitrate dehydratase: CCO03_12920; aconitate hydratase A / 2-methylisocitrate dehydratase: acnA (CCO03_14095).
* (2S,3R)-3-Hydroxybutane-1,2,3-tricarboxylate <=> Succinate. (2S,3R)-3-Hydroxybutane-1,2,3-tricarboxylate <=> Pyruvate + Succinate (R00409, EC 4.1.3.30). Catalysed by isocitrate/methylisocitrate lyase: CCO03_05480.
* Propanoyl-CoA <=> Propionyladenylate. Propionyladenylate + CoA <=> AMP + Propanoyl-CoA (R00926, EC 6.2.1.1, 6.2.1.17). Catalysed by acetyl-CoA synthetase: CCO03_12400, CCO03_15840; propionyl-CoA synthetase: CCO03_00440.
* Propionyladenylate <=> Propanoate. ATP + Propanoate <=> Diphosphate + Propionyladenylate (R01354, EC 6.2.1.1, 6.2.1.17). Catalysed by acetyl-CoA synthetase: CCO03_12400, CCO03_15840; propionyl-CoA synthetase: CCO03_00440.
* Propanoate <=> Propanoyl-CoA. ATP + Propanoate + CoA <=> ADP + Orthophosphate + Propanoyl-CoA (R00920, EC 6.2.1.13). Catalysed by acetate---CoA ligase (ADP-forming): CCO03_05900.
* Enzyme N6-(dihydrolipoyl)lysine => Enzyme N6-(lipoyl)lysine. Enzyme N6-(dihydrolipoyl)lysine + NAD+ <=> Enzyme N6-(lipoyl)lysine + NADH + H+ (R07618, EC 1.8.1.4). Catalysed by dihydrolipoyl dehydrogenase: CCO03_06265, CCO03_10890.
* Propenoyl-CoA => Propanoyl-CoA. Propanoyl-CoA + NADP+ <=> Propenoyl-CoA + NADPH + H+ (R00919, EC 1.3.1.-). Catalysed by acrylyl-CoA reductase (NADPH): CCO03_07255, CCO03_08110.
* 3-Oxopropanoate <=> beta-Alanine. L-Alanine + 3-Oxopropanoate <=> Pyruvate + beta-Alanine (R00907, EC 2.6.1.18). Catalysed by beta-alanine--pyruvate transaminase: CCO03_18770.
* Acetyl-CoA => Malonyl-CoA. ATP + Acetyl-CoA + HCO3- <=> ADP + Orthophosphate + Malonyl-CoA (R00742, EC 6.4.1.2). Catalysed by acetyl-CoA carboxylase, biotin carboxylase subunit: CCO03_15750; acetyl-CoA carboxylase carboxyl transferase subunit alpha: CCO03_07215; acetyl-CoA carboxylase carboxyl transferase subunit beta: CCO03_14325; acetyl-CoA carboxylase biotin carboxyl carrier protein: CCO03_15755; acetyl-CoA/propionyl-CoA/long-chain acyl-CoA carboxylase, biotin carboxylase, biotin carboxyl carrier protein: CCO03_13325.
* Malonyl-CoA => Acetyl-CoA. Malonyl-CoA <=> Acetyl-CoA + CO2 (R00233, EC 4.1.1.9). Catalysed by malonyl-CoA decarboxylase: CCO03_11005.
* (S)-Methylmalonate semialdehyde => Propanoyl-CoA. (S)-Methylmalonate semialdehyde + CoA + NAD+ <=> Propanoyl-CoA + CO2 + NADH + H+ (R00935, EC 1.2.1.27). Catalysed by malonate-semialdehyde dehydrogenase (acetylating) / methylmalonate-semialdehyde dehydrogenase: CCO03_00940, CCO03_11960.
* Succinate <=> Succinyl-CoA. ATP + Succinate + CoA <=> ADP + Orthophosphate + Succinyl-CoA (R00405, EC 6.2.1.5). Catalysed by succinyl-CoA synthetase alpha subunit: CCO03_00295; succinyl-CoA synthetase beta subunit: CCO03_00290.

## Compounds on the reference map, across all species
Acetyl-CoA; Oxaloacetate; Succinate; Thiamin diphosphate; Malonyl-CoA; Succinyl-CoA; beta-Alanine; Propanoyl-CoA; 2-Oxobutanoate; Glycerone phosphate; Propanoate; (S)-Lactate; 3-Oxopropanoate; (S)-Lactaldehyde; Propanal; Acrylic acid; Methylglyoxal; Propane-1,2-diol; (S)-Methylmalonyl-CoA; Propynoate; Lactoyl-CoA; Propenoyl-CoA; 3-Hydroxypropanoate; (R)-Methylmalonyl-CoA; Methylmalonate; 2-Methylcitrate; beta-Alanyl-CoA; Propanoyl phosphate; (Z)-But-2-ene-1,2,3-tricarboxylate; (2S,3R)-3-Hydroxybutane-1,2,3-tricarboxylate; Hydroxyacetone; 3-Hydroxypropionyl-CoA; Propane-1-ol; Propionyladenylate; 2-Hydroxybutanoic acid; 3-Oxopropionyl-CoA; (S)-Methylmalonate semialdehyde; Enzyme N6-(lipoyl)lysine; Enzyme N6-(dihydrolipoyl)lysine; 2-(alpha-Hydroxypropyl)thiamine diphosphate; Enzyme N6-(S-propyldihydrolipoyl)lysine; 2-Methyl-trans-aconitate

This pathway is Propanoate metabolism - Comamonas serinivorans.
KEGG pathway cser00640
Class: Metabolism > Carbohydrate metabolism

## Related pathways
* Glycolysis / Gluconeogenesis; Citrate cycle (TCA cycle); Glycine, serine and threonine metabolism; Cysteine and methionine metabolism; Valine, leucine and isoleucine degradation; beta-Alanine metabolism; Pyruvate metabolism; C5-Branched dibasic acid metabolism; Pantothenate and CoA biosynthesis
